Organism: Trichuris muris. Proteins placed by automatic annotation (unreviewed entries).

Sub-pathway: isopentenyl diphosphate from (R)-mevalonate
Step 1 of 3: mevalonate kinase (EC 2.7.1.36). Genes: A0A5S6QIR8
  (R)-mevalonate + ATP = (R)-5-phosphomevalonate + ADP + H(+) [RHEA:17065]

Not placed at a step:
Other members. Genes: A0A5S6Q0D3

Pathway: isopentenyl diphosphate biosynthesis via mevalonate pathway (isoprenoid biosynthesis) in Trichuris muris.
